Serratia marcescens BWH-23

Carbohydrate-active enzymes of this genome, by CAZy family (locus or protein name [GenBank protein]).
Taxonomy ID: 615
Lineage: cellular organisms; Bacteria; Pseudomonadati; Pseudomonadota; Gammaproteobacteria; Enterobacterales; Yersiniaceae; Serratia
Glycoside Hydrolases (GH) in 46 proteins; GlycosylTransferases (GT) in 49 proteins; Carbohydrate Esterases (CE) in 3 proteins; Auxiliary Activitys (AA) in 1 proteins; Carbohydrate-Binding Modules (CBM) in 11 proteins

GH1
  AS657_12200 [AVU30673.1]
  AS657_03735 [AVU29128.1]
  AS657_00400 [AVU28526.1]
GH2
  AS657_15595 (LacZ) [AVU31305.1]
  AS657_09435 [AVU30169.1]
GH3
  AS657_11070 [AVU30463.1]
  AS657_06225 [AVU29585.1]
  AS657_09155 [AVU30124.1]
GH4
  AS657_22380 [AVU32549.1]
  AS657_09675 [AVU30213.1]
GH8
  AS657_00520 [AVU32861.1]
GH13
  AS657_02200 (TreC) [AVU28838.1]
  AS657_00085 [AVU28469.1]
  AS657_06355 [AVU29608.1]
GH18
  AS657_00455 [AVU28534.1]
  AS657_13330 [AVU30888.1]
GH18+CBM12
  AS657_05385 [AVU29432.1]
GH18+CBM5
  AS657_17460 [AVU31643.1]
GH20
  AS657_02220 [AVU28842.1]
  AS657_05430 [AVU29441.1]
GH23
  AS657_10345 [AVU30335.1]
  AS657_18340 [AVU31807.1]
  AS657_02945 [AVU32882.1]
  AS657_20685 [AVU32234.1]
  AS657_20505 [AVU32206.1]
GH23+CBM50+CBM50
  AS657_03970 [AVU32892.1]
GH24
  AS657_03865 [AVU29149.1]
  AS657_09825 [AVU30240.1]
GH31
  AS657_18095 [AVU31763.1]
GH32
  AS657_20630 [AVU33052.1]
  AS657_10105 [AVU30290.1]
GH39
  AS657_07405 [AVU29801.1]
GH63
  AS657_09420 [AVU30166.1]
GH73
  AS657_14420 (FlgJ) [AVU31094.1]
GH77
  AS657_22595 [AVU32590.1]
GH102
  AS657_19245 [AVU31970.1]
GH103
  AS657_13475 [AVU30916.1]
  AS657_17055 [AVU31574.1]
GH123
  AS657_12470 [AVU30724.1]
GH186
  AS657_08785 (MdoG) [AVU30058.1]
GHnc
  AS657_24340 (fragment) [AVU33165.1]
  AS657_08990 [AVU30095.1]
GT1
  AS657_03105 [AVU29010.1]
GT2
  AS657_13765 [AVU30969.1]
  AS657_23485 [AVU32756.1]
  AS657_07540 [AVU29826.1]
  AS657_10495 [AVU30360.1]
  AS657_14090 [AVU31030.1]
  AS657_17070 [AVU31576.1]
  AS657_23525 [AVU32764.1]
  AS657_00510 (BcsA) [AVU28545.1]
  AS657_07545 (fragment) [AVU29827.1]
  AS657_08790 [AVU30059.1]
  AS657_07400 [AVU29800.1]
  AS657_14080 [AVU31028.1]
  AS657_15905 [AVU31358.1]
GT4
  AS657_07420 (fragment) [AVU29804.1]
  AS657_23505 [AVU32760.1]
  AS657_07385 [AVU29799.1]
  AS657_14085 [AVU31029.1]
  AS657_23510 [AVU32761.1]
  AS657_07410 (fragment) [AVU29802.1]
  AS657_07430 [AVU29806.1]
  AS657_07535 [AVU29825.1]
  AS657_23475 [AVU32754.1]
GT5
  AS657_22635 [AVU32598.1]
GT9
  AS657_23470 [AVU32753.1]
  AS657_23490 [AVU32757.1]
  AS657_23465 [AVU32752.1]
  AS657_23515 [AVU32762.1]
  AS657_23500 (RfaQ) [AVU32759.1]
GT19
  AS657_19070 [AVU31938.1]
GT20
  AS657_02425 (fragment) [AVU28882.1]
GT26
  AS657_00630 [AVU28568.1]
GT28
  AS657_03355 (MurG) [AVU29058.1]
GT30
  AS657_23520 [AVU32763.1]
GT35
  AS657_22600 [AVU32591.1]
  AS657_22630 [AVU32597.1]
GT51
  AS657_19170 (PbpC) [AVU31955.1]
  AS657_22485 [AVU32569.1]
  AS657_20220 (MrcB) [AVU32153.1]
  AS657_21140 [AVU32320.1]
GT56
  AS657_00620 [AVU28566.1]
GT83
  AS657_10510 [AVU30362.1]
GT119
  AS657_03350 [AVU29057.1]
  AS657_05240 [AVU29409.1]
GT120
  AS657_00625 [AVU28567.1]
GT121
  AS657_23480 [AVU32755.1]
  AS657_21445 [AVU32376.1]
GT123
  AS657_07380 [AVU29798.1]
GTnc
  AS657_07375 [AVU29797.1]
CE4+GH153
  AS657_17075 (PgaB) [AVU31577.1]
CE9
  AS657_05400 [AVU29435.1]
CE11
  AS657_03385 (LpxC) [AVU29064.1]
AA10
  AS657_17470 [AVU31645.1]
CBM34+GH13
  AS657_04565 [AVU29277.1]
CBM48+GH13
  AS657_22650 [AVU32601.1]
  AS657_22645 [AVU32600.1]
CBM50
  AS657_13910 [AVU30997.1]
  AS657_03680 [AVU29120.1]
  AS657_19520 [AVU32019.1]
  AS657_13570 [AVU30934.1]
CBM50+CBM50
  AS657_01665 [AVU28741.1]